Organism: Neomicrococcus lactis. Proteins placed by automatic annotation (unreviewed entries).

Sub-pathway: UMP from uracil
Step 1 of 1: uracil phosphoribosyltransferase (EC 2.4.2.9). Genes: upp (BKA12_001582, A0A7W8YBP0)
  UMP + diphosphate = 5-phospho-alpha-D-ribose 1-diphosphate + uracil [RHEA:13017]

Pathway: UMP biosynthesis via salvage pathway (pyrimidine metabolism) in Neomicrococcus lactis.
